1-deoxy-D-xylulose 5-phosphate biosynthesis in Streptomyces turgidiscabies Car8

Class: Metabolic intermediate biosynthesis. Proteins placed by automatic annotation (unreviewed entries).

Sub-pathway: 1-deoxy-D-xylulose 5-phosphate from D-glyceraldehyde 3-phosphate and pyruvate
Step 1 of 1: 1-deoxy-D-xylulose-5-phosphate synthase (EC 2.2.1.7). Genes: dxs_2 (STRTUCAR8_09137, L7F864), dxs_1 (STRTUCAR8_08314, L7FGQ4)
  D-glyceraldehyde 3-phosphate + pyruvate + H(+) = 1-deoxy-D-xylulose 5-phosphate + CO2 [RHEA:12605]
